Galactose metabolism - Pseudohongiella spirulinae
KEGG pathway pspi00052
Organism: Pseudohongiella spirulinae (Prokaryotes > Bacteria > other Gammaproteobacteria > Pseudohongiella)
Projected from a reference pathway through KEGG orthologs, so not all of it need apply to this organism.
Class: Metabolism > Carbohydrate metabolism

[Reactions]
  UDP-alpha-D-galactose <=> UDP-glucose. UDP-glucose <=> UDP-alpha-D-galactose (R00291, EC 5.1.3.2). Catalysed by UDP-glucose 4-epimerase: PS2015_1757.
  D-Tagatose 6-phosphate <=> D-Tagatose 1,6-bisphosphate. D-Tagatose 6-phosphate + ATP <=> D-Tagatose 1,6-bisphosphate + ADP (R03236, EC 2.7.1.11). Catalysed by 6-phosphofructokinase 2: PS2015_1543; ATP-dependent phosphofructokinase / diphosphate-dependent phosphofructokinase: PS2015_536.
  D-Tagatose 6-phosphate <=> D-Tagatose 1,6-bisphosphate. CTP + D-Tagatose 6-phosphate <=> CDP + D-Tagatose 1,6-bisphosphate (R03237, EC 2.7.1.11). Catalysed by 6-phosphofructokinase 2: PS2015_1543.
  D-Tagatose 6-phosphate <=> D-Tagatose 1,6-bisphosphate. UTP + D-Tagatose 6-phosphate <=> UDP + D-Tagatose 1,6-bisphosphate (R03238, EC 2.7.1.11). Catalysed by 6-phosphofructokinase 2: PS2015_1543.
  D-Tagatose 6-phosphate <=> D-Tagatose 1,6-bisphosphate. ITP + D-Tagatose 6-phosphate <=> IDP + D-Tagatose 1,6-bisphosphate (R03239, EC 2.7.1.11). Catalysed by 6-phosphofructokinase 2: PS2015_1543.
  alpha-D-Glucose <=> alpha-D-Glucose 6-phosphate. ATP + alpha-D-Glucose <=> ADP + alpha-D-Glucose 6-phosphate (R01786, EC 2.7.1.2). Catalysed by glucokinase: PS2015_2248.
  D-Glucose 1-phosphate <=> UDP-glucose. UTP + D-Glucose 1-phosphate <=> Diphosphate + UDP-glucose (R00289, EC 2.7.7.9). Catalysed by UTP--glucose-1-phosphate uridylyltransferase: PS2015_518.
  D-Glucose 1-phosphate <=> alpha-D-Glucose 6-phosphate (R00959, EC 5.4.2.2). Catalysed by phosphomannomutase / phosphoglucomutase: PS2015_2977.
